# Riboflavin metabolism - Kwoniella dendrophila
KEGG pathway kep00740
Organism: Kwoniella dendrophila (Eukaryotes > Fungi > Basidiomycetes > Tremellomycetes)
Genes are placed on KEGG's reference pathway by orthology. The organism may not use every step.
Class: Metabolism > Metabolism of cofactors and vitamins

[Riboflavin biosynthesis, plants and bacteria, GTP => riboflavin/FMN/FAD (module M00125, partly present)]
Step 1: GTP => 2,5-Diamino-6-(5-phospho-D-ribosylamino)pyrimidin-4(3H)-one. GTP + 4 H2O <=> Formate + 2,5-Diamino-6-(5-phospho-D-ribosylamino)pyrimidin-4(3H)-one + 2 Orthophosphate (R00425, EC 3.5.4.25). Catalysed by GTP cyclohydrolase II: L201_002661 (91093333).
Step 2: 2,5-Diamino-6-(5-phospho-D-ribosylamino)pyrimidin-4(3H)-one => 5-Amino-6-(5'-phosphoribosylamino)uracil. Reaction R03459. No gene is listed for this step.
Step 3: 5-Amino-6-(5'-phosphoribosylamino)uracil => 5-Amino-6-(5'-phospho-D-ribitylamino)uracil. Reaction R03458. No gene is listed for this step.
Step 4: 5-Amino-6-(5'-phospho-D-ribitylamino)uracil => 5-Amino-6-(1-D-ribitylamino)uracil. Reaction R07280. No gene is listed for this step.
Step 5: New starting compound: D-Ribulose 5-phosphate => L-3,4-Dihydroxybutan-2-one 4-phosphate. D-Ribulose 5-phosphate <=> L-3,4-Dihydroxybutan-2-one 4-phosphate + Formate (R07281, EC 4.1.99.12). Catalysed by 3,4-dihydroxy 2-butanone 4-phosphate synthase: L201_008052 (91098720).
Step 6: 5-Amino-6-(1-D-ribitylamino)uracil + L-3,4-Dihydroxybutan-2-one 4-phosphate => 6,7-Dimethyl-8-(D-ribityl)lumazine. 5-Amino-6-(1-D-ribitylamino)uracil + L-3,4-Dihydroxybutan-2-one 4-phosphate <=> 6,7-Dimethyl-8-(D-ribityl)lumazine + 2 H2O + Orthophosphate (R04457, EC 2.5.1.78). Catalysed by 6,7-dimethyl-8-ribityllumazine synthase: L201_006210 (91096879).
Step 7: 6,7-Dimethyl-8-(D-ribityl)lumazine => Riboflavin. 2 6,7-Dimethyl-8-(D-ribityl)lumazine <=> Riboflavin + 5-Amino-6-(1-D-ribitylamino)uracil (R00066, EC 2.5.1.9). Catalysed by riboflavin synthase: L201_003010 (91093681).
Step 8: Riboflavin => FMN. ATP + Riboflavin <=> ADP + FMN (R00549, EC 2.7.1.26). Catalysed by riboflavin kinase: L201_003046 (91093717).
Step 9: FMN => FAD. ATP + FMN <=> Diphosphate + FAD (R00161, EC 2.7.7.2). Catalysed by FAD synthetase: L201_000560 (91091232).

[Further reactions]
  FMN => Riboflavin. FMN + H2O <=> Riboflavin + Orthophosphate (R00548, EC 3.1.3.2). Catalysed by acid phosphatase: L201_006588 (91097257).
  Dimethylallyl diphosphate => Dimethylallyl phosphate. Dimethylallyl diphosphate + H2O <=> Dimethylallyl phosphate + Orthophosphate (R12896, EC 3.6.1.-). Catalysed by ADP-ribose diphosphatase: L201_002915 (91093586), L201_003027 (91093698).
